Organism: Physcomitrium patens
Source: MapMan bin assignment (PLAZA 5.0)

Genes assigned to this bin (1):
- LOC112295085 (ribulose-phosphate 3-epimerase, cytoplasmic isoform)

MapMan bin: Carbohydrate metabolism > oxidative pentose phosphate pathway > non-oxidative phase > ribulose-phosphate 3-epimerase
Identifier: 3.9.2.2
Parent bin: Carbohydrate metabolism > oxidative pentose phosphate pathway > non-oxidative phase
